Organism: Actinidia chinensis
Source: MapMan bin assignment (PLAZA 5.0)

Genes assigned to this bin (1):
- Actinidia14431

MapMan bin: Protein modification > methylation > type-II arginine N-methyltransferase (PRMT7)
Identifier: 18.10.3
Parent bin: Protein modification > methylation
